Aspartate biosynthesis I

Organism: Humulus lupulus var. lupulus
Source: Plant Reactome R-HLP-1119281; GO: L-aspartate biosynthetic process (GO:0006532)

Inferred computationally, by protein orthology, from the curated rice pathway; names of forms and residue numbers follow that pathway's proteins.

Parent pathway: Amino acid biosynthesis

Steps:

Step 1: Aspartate aminotransferase
L-Glu + OA → L-Asp + 2OG
Compartment: cytosol
Catalysed by: aspartate transaminase, L-aspartate:2-oxoglutarate transaminase activity (EC 2.6.1.1)
Where:
  L-Glu = L-glutamate(1-)
  OA = oxaloacetate(2-)
  L-Asp = L-aspartate(1-)
  2OG = 2-oxoglutarate(2-)
  aspartate transaminase = any of Homologues of aspartate transaminase (LOC_OS02G55420), Homologues of aspartate aminotransferase (LOC_OS01G55540), Homologues of aminotransferase (LOC_Os01g65090)
  Homologues of aspartate transaminase (LOC_OS02G55420) = any of HUMLU_pri_006039F.g2.t1, HUMLU_pri_002957F.g15.t1
  Homologues of aspartate aminotransferase (LOC_OS01G55540) = any of HUMLU_pri_006102F.g12.t1, HUMLU_pri_006032F.g1.t1, HUMLU_pri_000401F.g19.t1, HUMLU_pri_002410F.g10.t1, HUMLU_pri_002417F.g2.t1
  Homologues of aminotransferase (LOC_Os01g65090) = any of HUMLU_pri_000518F.g29.t1, HUMLU_pri_000518F.g8.t2, HUMLU_pri_004195F.g1.t1
Follows, from another pathway: Asparaginase (in Asparagine degradation I)
Leads on, in another pathway, to: Formation of L-Asn catalyzed by asparagine synthase (in Asparagine biosynthesis)

Genes (10): HUMLU_pri_000401F.g19.t1, HUMLU_pri_000518F.g29.t1, HUMLU_pri_000518F.g8.t2, HUMLU_pri_002410F.g10.t1, HUMLU_pri_002417F.g2.t1, HUMLU_pri_002957F.g15.t1, HUMLU_pri_004195F.g1.t1, HUMLU_pri_006032F.g1.t1, HUMLU_pri_006039F.g2.t1, HUMLU_pri_006102F.g12.t1